One subsystem of EMBL GEMs Sphingomonas pruni NBRC 15498, a genome-scale metabolic model of Sphingomonas pruni NBRC 15498: 14 reactions and 1 gene.
The model file names no subsystems; reactions are grouped by the subsystem or pathway that their identifiers have in BiGG, VMH, KEGG or MetaCyc, so a group may be only a fragment of its pathway.

reaction | equation | compartment | EC | gene rule | PMID
DPHAPC100 | CoA + C10:0-Medium-chain length Polyhydroxyalkanoate. -> (R)-Hydroxydecanoyl-CoA + Medium-chain length Polyhydroxyalkanoate growing. | cytosol | - | - | -
PHAPC100 | (R)-Hydroxydecanoyl-CoA + Medium-chain length Polyhydroxyalkanoate growing. -> CoA + C10:0-Medium-chain length Polyhydroxyalkanoate. | cytosol | - | WP_066591976.1 | -
PHAPC120 | (R)-3-Hydroxydodecanoyl-CoA + Medium-chain length Polyhydroxyalkanoate growing. -> CoA + C12:0-Medium-chain length Polyhydroxyalkanoate. | cytosol | - | WP_066591976.1 | -
DPHAPC120 | CoA + C12:0-Medium-chain length Polyhydroxyalkanoate. -> (R)-3-Hydroxydodecanoyl-CoA + Medium-chain length Polyhydroxyalkanoate growing. | cytosol | - | - | -
PHAPC121 | (R)-Hydroxydodecanoyl-5-en-CoA + Medium-chain length Polyhydroxyalkanoate growing. -> CoA + C12:1-Medium-chain length Polyhydroxyalkanoate. | cytosol | - | WP_066591976.1 | -
DPHAPC121 | CoA + C12:1-Medium-chain length Polyhydroxyalkanoate. -> (R)-Hydroxydodecanoyl-5-en-CoA + Medium-chain length Polyhydroxyalkanoate growing. | cytosol | - | - | -
PHAPC140 | (R)-3-hydroxytetradecanoyl-coa + Medium-chain length Polyhydroxyalkanoate growing. -> CoA + C14:0-Medium-chain length Polyhydroxyalkanoate. | cytosol | - | WP_066591976.1 | -
DPHAPC140 | CoA + C14:0-Medium-chain length Polyhydroxyalkanoate. -> (R)-3-hydroxytetradecanoyl-coa + Medium-chain length Polyhydroxyalkanoate growing. | cytosol | - | - | -
PHAPC141 | (R)-3-hydroxy-cis-myristol-7-eoyl-CoA + Medium-chain length Polyhydroxyalkanoate growing. -> CoA + C14:1-Medium-chain length Polyhydroxyalkanoate. | cytosol | - | WP_066591976.1 | -
DPHAPC141 | CoA + C14:1-Medium-chain length Polyhydroxyalkanoate. -> (R)-3-hydroxy-cis-myristol-7-eoyl-CoA + Medium-chain length Polyhydroxyalkanoate growing. | cytosol | - | - | -
PHAPC60 | (R)-Hydroxyhexanoyl-CoA + Medium-chain length Polyhydroxyalkanoate growing. -> CoA + C6:0-Medium-chain length Polyhydroxyalkanoate | cytosol | - | WP_066591976.1 | -
DPHAPC60 | CoA + C6:0-Medium-chain length Polyhydroxyalkanoate -> (R)-Hydroxyhexanoyl-CoA + Medium-chain length Polyhydroxyalkanoate growing. | cytosol | - | - | -
PHAPC80 | (R)-Hydroxyoctanoyl-CoA + Medium-chain length Polyhydroxyalkanoate growing. -> CoA + C8:0-Medium-chain length Polyhydroxyalkanoate. | cytosol | - | WP_066591976.1 | -
DPHAPC80 | CoA + C8:0-Medium-chain length Polyhydroxyalkanoate. -> (R)-Hydroxyoctanoyl-CoA + Medium-chain length Polyhydroxyalkanoate growing. | cytosol | - | - | -

Subsystem: PHAs Metabolism